A KEGG organism pathway
Organism: Methylobacterium indicum (Prokaryotes > Bacteria > Alphaproteobacteria > Methylobacterium)
The steps and any description are KEGG's general ones. This genome's genes are matched to them by orthology.

Reactions:
Urea => CO2. Urea + H2O <=> CO2 + 2 Ammonia (R00131, EC 3.5.1.5). Catalysed by urease subunit alpha: ureC (mvi_38870); urease subunit gamma/beta: ureAB (mvi_38900).
Urea => Urea-1-carboxylate. ATP + Urea + HCO3- <=> ADP + Orthophosphate + Urea-1-carboxylate (R00774, EC 6.3.4.6). Catalysed by urea/guanidine carboxylase: mvi_56220.
Urea-1-carboxylate => CO2. Urea-1-carboxylate + H2O <=> 2 CO2 + 2 Ammonia (R00005, EC 3.5.1.54). Catalysed by allophanate hydrolase: mvi_23600.
Urea => HCO3-. Urea + 2 H2O <=> HCO3- + 2 Ammonia (R13420, EC 3.5.1.5). Catalysed by urease subunit alpha: ureC; urease subunit gamma/beta: ureAB.
Cyanuric acid => 1-Carboxybiuret. Cyanuric acid + H2O <=> 1-Carboxybiuret (R12332, EC 3.5.2.15). Catalysed by cyanuric acid amidohydrolase: mvi_43360.
1-Carboxybiuret => Urea-1,3-dicarboxylate. 1-Carboxybiuret + H2O <=> Urea-1,3-dicarboxylate + Ammonia (R12333, EC 3.5.1.131). Catalysed by 1-carboxybiuret hydrolase: mvi_23620.
ATP + Guanidine + HCO3- <=> ADP + Orthophosphate + Carboxyguanidine (R13626, EC 6.3.4.26). Catalysed by urea/guanidine carboxylase: mvi_56220.

Name of this pathway: Atrazine degradation - Methylobacterium indicum
KEGG pathway mind00791
Class: Metabolism > Xenobiotics biodegradation and metabolism
